Organism: Desulfomicrobium orale DSM 12838. Proteins placed by automatic annotation (unreviewed entries).

Other members. Genes: AXF15_01870 (A0A120KNQ6)

Pathway: methylamine degradation (one-carbon metabolism) in Desulfomicrobium orale DSM 12838.
